Chorismate biosynthesis in Rheinheimera nanhaiensis E407-8

Class: Metabolic intermediate biosynthesis. Proteins placed by automatic annotation (unreviewed entries).

Sub-pathway: chorismate from D-erythrose 4-phosphate and phosphoenolpyruvate
Step 1 of 7: 3-deoxy-7-phosphoheptulonate synthase (EC 2.5.1.54). Genes: aroF (RNAN_1490, I1DWT9)
  D-erythrose 4-phosphate + phosphoenolpyruvate + H2O = 7-phospho-2-dehydro-3-deoxy-D-arabino-heptonate + phosphate [RHEA:14717]
Step 2 of 7: 3-dehydroquinate synthase (EC 4.2.3.4). Genes: aroB (RNAN_0159, I1DT18)
  7-phospho-2-dehydro-3-deoxy-D-arabino-heptonate = 3-dehydroquinate + phosphate [RHEA:21968]
Step 3 of 7: 3-dehydroquinate dehydratase (EC 4.2.1.10). Genes: aroQ (RNAN_0756, I1DUQ9)
  3-dehydroquinate = 3-dehydroshikimate + H2O [RHEA:21096]
Step 4 of 7: shikimate dehydrogenase (NADP(+)) (EC 1.1.1.25). Genes: aroE (RNAN_2570, I1DZT6)
  shikimate + NADP(+) = 3-dehydroshikimate + NADPH + H(+) [RHEA:17737]
Step 5 of 7: shikimate kinase (EC 2.7.1.71). Genes: aroK (RNAN_0158, I1DT17)
  shikimate + ATP = 3-phosphoshikimate + ADP + H(+) [RHEA:13121]
Step 6 of 7: 3-phosphoshikimate 1-carboxyvinyltransferase (EC 2.5.1.19). Genes: aroA (RNAN_2196, I1DYS6)
  3-phosphoshikimate + phosphoenolpyruvate = 5-O-(1-carboxyvinyl)-3-phosphoshikimate + phosphate [RHEA:21256]
Step 7 of 7: chorismate synthase (EC 4.2.3.5). Genes: aroC (RNAN_3144, I1E1F2)
  5-O-(1-carboxyvinyl)-3-phosphoshikimate = chorismate + phosphate [RHEA:21020]
